# Histidine metabolism - Colwellia sp. PAMC 21821
KEGG pathway colw00340
Organism: Colwellia sp. PAMC 21821 (Prokaryotes > Bacteria > other Gammaproteobacteria > Colwellia)
Genes are placed on KEGG's reference pathway by orthology. The organism may not use every step.
Class: Metabolism > Amino acid metabolism

## Histidine biosynthesis, PRPP => histidine (module M00026, complete in this genome)
(1) 5-Phospho-alpha-D-ribose 1-diphosphate <=> 1-(5-Phospho-D-ribosyl)-ATP. 1-(5-Phospho-D-ribosyl)-ATP + Diphosphate <=> ATP + 5-Phospho-alpha-D-ribose 1-diphosphate (R01071, EC 2.4.2.17). Catalysed by ATP phosphoribosyltransferase: hisG (A3Q33_15835).
(2) 1-(5-Phospho-D-ribosyl)-ATP => Phosphoribosyl-AMP. 1-(5-Phospho-D-ribosyl)-ATP + H2O <=> Phosphoribosyl-AMP + Diphosphate (R04035, EC 3.6.1.31). Catalysed by phosphoribosyl-AMP cyclohydrolase / phosphoribosyl-ATP pyrophosphohydrolase: A3Q33_15800.
(3) Phosphoribosyl-AMP => 5-(5-Phospho-D-ribosylaminoformimino)-1-(5-phosphoribosyl)-imidazole-4-carboxamide. Phosphoribosyl-AMP + H2O <=> 5-(5-Phospho-D-ribosylaminoformimino)-1-(5-phosphoribosyl)-imidazole-4-carboxamide (R04037, EC 3.5.4.19). Catalysed by phosphoribosyl-AMP cyclohydrolase / phosphoribosyl-ATP pyrophosphohydrolase: A3Q33_15800.
(4) 5-(5-Phospho-D-ribosylaminoformimino)-1-(5-phosphoribosyl)-imidazole-4-carboxamide <=> N-(5'-Phospho-D-1'-ribulosylformimino)-5-amino-1-(5''-phospho-D-ribosyl)-4-imidazolecarboxamide (R04640, EC 5.3.1.16). Catalysed by phosphoribosylformimino-5-aminoimidazole carboxamide ribotide isomerase: A3Q33_15810.
(5) N-(5'-Phospho-D-1'-ribulosylformimino)-5-amino-1-(5''-phospho-D-ribosyl)-4-imidazolecarboxamide => D-erythro-1-(Imidazol-4-yl)glycerol 3-phosphate. N-(5'-Phospho-D-1'-ribulosylformimino)-5-amino-1-(5''-phospho-D-ribosyl)-4-imidazolecarboxamide + L-Glutamine <=> D-erythro-1-(Imidazol-4-yl)glycerol 3-phosphate + 1-(5'-Phosphoribosyl)-5-amino-4-imidazolecarboxamide + L-Glutamate (R04558, EC 4.3.2.10). Catalysed by imidazole glycerol-phosphate synthase subunit HisF: A3Q33_15805; imidazole glycerol-phosphate synthase subunit HisH: A3Q33_15815.
(6) D-erythro-1-(Imidazol-4-yl)glycerol 3-phosphate => 3-(Imidazol-4-yl)-2-oxopropyl phosphate. D-erythro-1-(Imidazol-4-yl)glycerol 3-phosphate <=> 3-(Imidazol-4-yl)-2-oxopropyl phosphate + H2O (R03457, EC 4.2.1.19). Catalysed by imidazoleglycerol-phosphate dehydratase / histidinol-phosphatase: A3Q33_15820.
(7) 3-(Imidazol-4-yl)-2-oxopropyl phosphate <=> L-Histidinol phosphate. L-Histidinol phosphate + 2-Oxoglutarate <=> 3-(Imidazol-4-yl)-2-oxopropyl phosphate + L-Glutamate (R03243, EC 2.6.1.9). Catalysed by histidinol-phosphate aminotransferase: A3Q33_15825.
(8) L-Histidinol phosphate => L-Histidinol. L-Histidinol phosphate + H2O <=> L-Histidinol + Orthophosphate (R03013, EC 3.1.3.15). Catalysed by imidazoleglycerol-phosphate dehydratase / histidinol-phosphatase: A3Q33_15820.
(9) L-Histidinol => L-Histidinal. L-Histidinol + NAD+ <=> L-Histidinal + NADH + H+ (R03012, EC 1.1.1.23). Catalysed by histidinol dehydrogenase: hisD (A3Q33_15830).
(10) L-Histidinal => L-Histidine. L-Histidinal + H2O + NAD+ <=> L-Histidine + NADH + H+ (R01163, EC 1.1.1.23). Catalysed by histidinol dehydrogenase: hisD.

## Histidine degradation, histidine => N-formiminoglutamate => glutamate (module M00045, complete in this genome)
(1) L-Histidine => Urocanate. L-Histidine <=> Urocanate + Ammonia (R01168, EC 4.3.1.3). Catalysed by histidine ammonia-lyase: A3Q33_10425.
(2) Urocanate => 4-Imidazolone-5-propanoate. 4-Imidazolone-5-propanoate <=> Urocanate + H2O (R02914, EC 4.2.1.49). Catalysed by urocanate hydratase: A3Q33_10420.
(3) 4-Imidazolone-5-propanoate => N-Formimino-L-glutamate. 4-Imidazolone-5-propanoate + H2O <=> N-Formimino-L-glutamate (R02288, EC 3.5.2.7). Catalysed by imidazolonepropionase: A3Q33_10435.
(4) N-Formimino-L-glutamate => N-Formyl-L-glutamate. N-Formimino-L-glutamate + H2O <=> N-Formyl-L-glutamate + Ammonia (R02286, EC 3.5.3.13). Catalysed by formimidoylglutamate deiminase: A3Q33_07035.
(5) N-Formyl-L-glutamate => L-Glutamate. N-Formyl-L-glutamate + H2O <=> Formate + L-Glutamate (R00525, EC 3.5.1.68). Catalysed by N-formylglutamate deformylase: A3Q33_07040.

## Further reactions
Imidazole-4-acetaldehyde => Imidazole-4-acetate. Imidazole-4-acetaldehyde + NAD+ + H2O <=> Imidazole-4-acetate + NADH + H+ (R04065, EC 1.2.1.3). Catalysed by aldehyde dehydrogenase (NAD+): A3Q33_19475, A3Q33_05695.

## Modules complete in this genome
Histidine biosynthesis, PRPP => histidine (M00026)
Histidine degradation, histidine => N-formiminoglutamate => glutamate (M00045)
